L-histidine biosynthesis in Flavobacterium cucumis

Class: Amino-acid biosynthesis. Proteins placed by automatic annotation (unreviewed entries).

Sub-pathway: L-histidine from 5-phospho-alpha-D-ribose 1-diphosphate
Step 1 of 9: ATP phosphoribosyltransferase (EC 2.4.2.17). Genes: hisG (SAMN05443547_2517, A0A1M7ZZ37)
  1-(5-phospho-beta-D-ribosyl)-ATP + diphosphate = 5-phospho-alpha-D-ribose 1-diphosphate + ATP [RHEA:18473]
Step 3 of 9: phosphoribosyl-AMP cyclohydrolase (EC 3.5.4.19); phosphoribosyl-ATP diphosphatase (EC 3.6.1.31). Genes: hisI (SAMN05443547_2510, A0A1M7ZZ45)
  1-(5-phospho-beta-D-ribosyl)-5'-AMP + H2O = 1-(5-phospho-beta-D-ribosyl)-5-[(5-phospho-beta-D-ribosylamino)methylideneamino]imidazole-4-carboxamide [RHEA:20049]
  1-(5-phospho-beta-D-ribosyl)-ATP + H2O = 1-(5-phospho-beta-D-ribosyl)-5'-AMP + diphosphate + H(+) [RHEA:22828]
Step 4 of 9: 1-(5-phosphoribosyl)-5-[(5-phosphoribosylamino)methylideneamino]imidazole-4-carboxamide isomerase (EC 5.3.1.16). Genes: hisA (SAMN05443547_2512, A0A1M7ZZ34)
  1-(5-phospho-beta-D-ribosyl)-5-[(5-phospho-beta-D-ribosylamino)methylideneamino]imidazole-4-carboxamide = 5-[(5-phospho-1-deoxy-D-ribulos-1-ylimino)methylamino]-1-(5-phospho-beta-D-ribosyl)imidazole-4-carboxamide [RHEA:15469]
Step 5 of 9: imidazole glycerol-phosphate synthase (EC 4.3.2.10). Genes: hisF (SAMN05443547_2511, A0A1M7ZZW1)
  5-[(5-phospho-1-deoxy-D-ribulos-1-ylimino)methylamino]-1-(5-phospho-beta-D-ribosyl)imidazole-4-carboxamide + L-glutamine = D-erythro-1-(imidazol-4-yl)glycerol 3-phosphate + 5-amino-1-(5-phospho-beta-D-ribosyl)imidazole-4-carboxamide + L-glutamate + H(+) [RHEA:24793]
Step 5 of 9: imidazole glycerol-phosphate synthase (EC 4.3.2.10); glutaminase (EC 3.5.1.2). Genes: hisH (SAMN05443547_2513, A0A1M7ZZ40)
  5-[(5-phospho-1-deoxy-D-ribulos-1-ylimino)methylamino]-1-(5-phospho-beta-D-ribosyl)imidazole-4-carboxamide + L-glutamine = D-erythro-1-(imidazol-4-yl)glycerol 3-phosphate + 5-amino-1-(5-phospho-beta-D-ribosyl)imidazole-4-carboxamide + L-glutamate + H(+) [RHEA:24793]
  L-glutamine + H2O = L-glutamate + NH4(+) [RHEA:15889]
Step 6 of 9: imidazoleglycerol-phosphate dehydratase (EC 4.2.1.19); histidinol-phosphatase (EC 3.1.3.15). Genes: hisB (SAMN05443547_2514, A0A1M7ZZ89)
  D-erythro-1-(imidazol-4-yl)glycerol 3-phosphate = 3-(imidazol-4-yl)-2-oxopropyl phosphate + H2O [RHEA:11040]
  L-histidinol phosphate + H2O = L-histidinol + phosphate [RHEA:14465]
Step 7 of 9: histidinol-phosphate transaminase (EC 2.6.1.9). Genes: hisC (SAMN05443547_2515, A0A1M7ZZ38)
  L-histidinol phosphate + 2-oxoglutarate = 3-(imidazol-4-yl)-2-oxopropyl phosphate + L-glutamate [RHEA:23744]
Step 9 of 9: histidinol dehydrogenase (EC 1.1.1.23). Genes: hisD (SAMN05443547_2516, A0A1M7ZZ32)
  L-histidinol + 2 NAD(+) + H2O = L-histidine + 2 NADH + 3 H(+) [RHEA:20641]
